Regulon: Medtr1g112270 targets
Species: Medicago truncatula
Database: PlantRegMap
Method: promoter motif matches that lie in conserved elements or pass the FunTFBS conservation filter

Targets with a functional binding site (FunTFBS) (54):
Medtr3g103960, Medtr7g098610, Medtr1g115315, Medtr5g057640, Medtr4g088845, Medtr2g023580, Medtr6g069580, Medtr3g100150, Medtr2g023450, Medtr7g094470, Medtr1g109620, Medtr8g036160, Medtr6g059715, Medtr7g011800, Medtr3g069180, Medtr2g062820, Medtr7g111290, Medtr8g036235, Medtr6g043600, Medtr8g037150, Medtr2g089775, Medtr3g069160, Medtr1g007800, Medtr3g014210, Medtr1g098530,
Medtr7g011230, Medtr3g462670, Medtr4g056480, Medtr7g087190, Medtr3g067930, Medtr6g004310, Medtr0118s0070, Medtr5g038600, Medtr6g084260, Medtr6g085050, Medtr8g018780, Medtr7g024320, Medtr8g061160, Medtr7g083720, Medtr8g018320, Medtr3g064560, Medtr8g013980, Medtr4g014590, Medtr7g072550, Medtr7g027190, Medtr4g079585, Medtr4g063500, Medtr8g016170, Medtr4g132620, Medtr6g025135,
Medtr4g064873, Medtr1g007380, Medtr7g056617, Medtr3g099880

Targets with a motif in a conserved element (116):
Medtr4g015860 Medtr2g090735 Medtr7g085490 Medtr3g110035 Medtr6g023080 Medtr8g077860 Medtr6g071985 Medtr4g019450 Medtr3g074180 Medtr2g018780 Medtr6g071980 Medtr4g094412 Medtr6g071360 Medtr1g104840 Medtr6g015670 Medtr5g082490 Medtr3g088715 Medtr5g011390 Medtr3g114040 Medtr1g051165 Medtr8g468920 Medtr7g102790 Medtr5g067050 Medtr2g033830 Medtr3g435570
Medtr3g052760 Medtr3g091040 Medtr1g087390 Medtr7g046360 Medtr1g097320 Medtr8g107420 Medtr3g013970 Medtr1g095740 Medtr6g016590 Medtr4g046640 Medtr6g032880 Medtr1g100210 Medtr3g064600 Medtr2g101130 Medtr2g105690 Medtr5g009130 Medtr3g085830 Medtr3g018780 Medtr4g032885 Medtr8g039270 Medtr3g102470 Medtr4g101685 Medtr1g089310 Medtr7g069230 Medtr2g099810
Medtr4g124070 Medtr7g106320 Medtr4g113140 Medtr7g091830 Medtr1g033190 Medtr2g084255 Medtr3g117850 Medtr7g012085 Medtr5g077700 Medtr7g089090 Medtr3g111690 Medtr7g086260 Medtr1g110150 Medtr1g072360 Medtr2g035780 Medtr1g114580 Medtr7g085220 Medtr8g076620 Medtr7g032100 Medtr0066s0040 Medtr1g071780 Medtr3g035740 Medtr5g025690 Medtr4g113505 Medtr7g080980
Medtr4g101260 Medtr1g030480 Medtr1g069025 Medtr1g075370 Medtr4g086340 Medtr5g098510 Medtr4g059620 Medtr1g098900 Medtr2g039840 Medtr4g094280 Medtr1g017000 Medtr5g022980 Medtr4g019640 Medtr2g030000 Medtr4g025460 Medtr3g099620 Medtr7g065050 Medtr4g029330 Medtr7g061660 Medtr2g017890 Medtr5g081950 Medtr6g011330 Medtr2g018125 Medtr4g124450 Medtr1g028380
Medtr1g095390 Medtr6g012680 Medtr4g023000 Medtr5g088870 Medtr4g026350 Medtr1g097000 Medtr1g087400 Medtr7g094940 Medtr1g060890 Medtr3g086640 Medtr4g088520 Medtr3g112170 Medtr7g012875 Medtr4g127040 Medtr2g016030 Medtr1g047300
